Organism: Callithrix jacchus

Ligands in cell-cell communication lists:
1. C1QA: listed by ConnectomeDB2025; inferred from the human pair; PMID 9476117
2. IGFBP7: listed by ConnectomeDB2025; inferred from the human pair; PMID 37333140
3. IL17D: listed by ConnectomeDB2025; inferred from the human pair; PMID 33852831
4. MBL2 (Mannose-binding protein C): listed by ConnectomeDB2025; inferred from the human pair; PMID 9476117
5. MMRN2: listed by ConnectomeDB2025; inferred from the human pair; PMID 28671670, 28912033

Receptor: CD93